Fatty acid beta-oxidation in Plantibacter flavus

Class: Lipid metabolism. Proteins placed by automatic annotation (unreviewed entries).

Member: 3-hydroxyacyl-CoA dehydrogenase (EC 1.1.1.35). Genes: EDD42_1871 (A0A3N2C2T6)
  a (3S)-3-hydroxyacyl-CoA + NAD(+) = a 3-oxoacyl-CoA + NADH + H(+) [RHEA:22432]
